Organism: Thalassolituus maritimus. Proteins placed by automatic annotation (unreviewed entries).

Sub-pathway: CDP-diacylglycerol from sn-glycerol 3-phosphate
Step 1 of 3: glycerol-3-phosphate 1-O-acyltransferase (EC 2.3.1.15). Genes: plsB (SAMN05421686_101349, A0A1N7J4I9)
  sn-glycerol 3-phosphate + an acyl-CoA = a 1-acyl-sn-glycero-3-phosphate + CoA [RHEA:15325]
Step 2 of 3: 1-acylglycerol-3-phosphate O-acyltransferase (EC 2.3.1.51). Genes: SAMN05421686_102371 (A0A1N7K8A8)
  a 1-acyl-sn-glycero-3-phosphate + an acyl-CoA = a 1,2-diacyl-sn-glycero-3-phosphate + CoA [RHEA:19709]
Step 3 of 3: phosphatidate cytidylyltransferase (EC 2.7.7.41). Genes: SAMN05421686_11514 (A0A1N7Q7G7)
  a 1,2-diacyl-sn-glycero-3-phosphate + CTP + H(+) = a CDP-1,2-diacyl-sn-glycerol + diphosphate [RHEA:16229]

Pathway: CDP-diacylglycerol biosynthesis (phospholipid metabolism) in Thalassolituus maritimus.
